Organism: Quercus lobata
Source: MapMan bin assignment (PLAZA 5.0)

Genes assigned to this bin (27):
- FKBP12 (FK506-binding protein 12)
- FKBP13 (FK506-binding protein 13)
- FKBP15-1 (FK506-binding protein 15 kD-1)
- FKBP53 (FK506 BINDING PROTEIN 53)
- LOC115950541 (peptidyl-prolyl cis-trans isomerase FKBP62-like)
- LOC115957703 (peptidyl-prolyl cis-trans isomerase FKBP43-like)
- LOC115958339 (FKBP-like peptidyl-prolyl cis-trans isomerase family protein)
- LOC115962558 (peptidyl-prolyl cis-trans isomerase FKBP17-2, chloroplastic-like)
- LOC115963912 (peptidyl-prolyl cis-trans isomerase FKBP17-2, chloroplastic-like)
- LOC115965526 (FKBP-like peptidyl-prolyl cis-trans isomerase family protein)
- LOC115971902 (70 kDa peptidyl-prolyl isomerase-like)
- LOC115983188 (FKBP-like peptidyl-prolyl cis-trans isomerase family protein)
- LOC115984172 (peptidyl-prolyl cis-trans isomerase FKBP42-like)
- LOC115986692 (peptidyl-prolyl cis-trans isomerase FKBP42-like)
- LOC115990109 (peptidyl-prolyl cis-trans isomerase FKBP43-like)
- PNSL4 (FK506-binding protein 16-2)
- QL02p015424
- QL02p027403
- QL03p049029
- QL07p013318
- QL07p027917
- QL07p027923
- QL07p041202
- QL08p060252
- QL08p060477
- QL11p018093
- ROF1 (rotamase FKBP 1)

MapMan bin: Protein modification > protein folding > protein folding catalyst (FKBP)
Identifier: 18.13.2
Parent bin: Protein modification > protein folding
